Protein lipoylation via endogenous pathway in Adhaeribacter pallidiroseus

Class: Protein modification. Proteins placed by automatic annotation (unreviewed entries).

Sub-pathway: protein N(6)-(lipoyl)lysine from octanoyl-[acyl-carrier-protein]
Step 1 of 2: lipoyl(octanoyl) transferase (EC 2.3.1.181). Genes: lipB (AHMF7616_04624, A0A369QM24)
  octanoyl-[ACP] + L-lysyl-[protein] = N(6)-octanoyl-L-lysyl-[protein] + holo-[ACP] + H(+) [RHEA:17665]
Step 2 of 2: lipoyl synthase (EC 2.8.1.8). Genes: lipA (AHMF7616_03296, A0A369QK33)
  [[Fe-S] cluster scaffold protein carrying a second [4Fe-4S](2+) cluster] + N(6)-octanoyl-L-lysyl-[protein] + 2 oxidized [2Fe-2S]-[ferredoxin] + 2 S-adenosyl-L-methionine + 4 H(+) = [[Fe-S] cluster scaffold protein] + N(6)-[(R)-dihydrolipoyl]-L-lysyl-[protein] + 4 Fe(3+) + 2 hydrogen sulfide + 2 5'-deoxyadenosine + 2 L-methionine + 2 reduced [2Fe-2S]-[ferredoxin] [RHEA:16585]
